# Pyrimidine metabolism - Enterococcus faecium Aus0085
KEGG pathway efau00240
Organism: Enterococcus faecium Aus0085 (Prokaryotes > Bacteria > Bacilli > Enterococcus)
Projected from a reference pathway through KEGG orthologs, so not all of it need apply to this organism.
Class: Metabolism > Nucleotide metabolism

[Pyrimidine deoxyribonucleotide biosynthesis, UDP => dTTP (module M00938, complete in this genome)]
(1) UDP => dUDP. dUDP + Thioredoxin disulfide + H2O <=> Thioredoxin + UDP (R02018, EC 1.17.4.1). Catalysed by ribonucleoside-diphosphate reductase alpha chain: EFAU085_02521; ribonucleoside-diphosphate reductase beta chain: EFAU085_02522.
(2) dUDP <=> dUTP. ATP + dUDP <=> ADP + dUTP (R02331, EC 2.7.4.6). Catalysed by nucleoside-diphosphate kinase: EFAU085_00564.
(3) dUTP => dUMP. dUTP + H2O <=> dUMP + Diphosphate (R02100, EC 3.6.1.23). Catalysed by dUTP diphosphatase: EFAU085_02746.
(4) dUMP => dTMP. dUMP + 5,10-Methylenetetrahydrofolate <=> Dihydrofolate + dTMP (R02101, EC 2.1.1.45). Catalysed by thymidylate synthase: thyA (EFAU085_01147).
(5) dTMP => dTDP. ATP + dTMP <=> ADP + dTDP (R02094, EC 2.7.4.9). Catalysed by dTMP kinase: tmk (EFAU085_00661).
(6) dTDP <=> dTTP. ATP + dTDP <=> ADP + dTTP (R02093, EC 2.7.4.6). Catalysed by nucleoside-diphosphate kinase: EFAU085_00564.

[Pyrimidine ribonucleotide biosynthesis, UMP => UDP/UTP,CDP/CTP (module M00052, complete in this genome)]
(1) UMP <=> UDP. ATP + UMP <=> ADP + UDP (R00158, EC 2.7.4.22). Catalysed by uridylate kinase: pyrH (EFAU085_01751).
(2) UDP <=> UTP. ATP + UDP <=> ADP + UTP (R00156, EC 2.7.4.6). Catalysed by nucleoside-diphosphate kinase: EFAU085_00564.
(3) UTP => CTP. ATP + UTP + Ammonia <=> ADP + Orthophosphate + CTP (R00571, EC 6.3.4.2). Catalysed by CTP synthase: pyrG (EFAU085_00642). Alternatively: ATP + UTP + L-Glutamine + H2O <=> ADP + Orthophosphate + CTP + L-Glutamate (R00573, EC 6.3.4.2). Catalysed by CTP synthase: pyrG.
(4) CTP <=> CDP. ATP + CDP <=> ADP + CTP (R00570, EC 2.7.4.6). Catalysed by nucleoside-diphosphate kinase: EFAU085_00564.

[Deoxyribonucleotide biosynthesis, ADP/GDP/CDP/UDP => dATP/dGTP/dCTP/dUTP (module M00053, complete in this genome)]
(1) ADP => dADP. dADP + Thioredoxin disulfide + H2O <=> Thioredoxin + ADP (R02017, EC 1.17.4.1). Catalysed by ribonucleoside-diphosphate reductase alpha chain: EFAU085_02521; ribonucleoside-diphosphate reductase beta chain: EFAU085_02522.
(2) dADP => dATP. ATP + dADP <=> ADP + dATP (R01137, EC 2.7.4.6). Catalysed by nucleoside-diphosphate kinase: EFAU085_00564.
(3) New starting compound: GDP => dGDP. dGDP + Thioredoxin disulfide + H2O <=> GDP + Thioredoxin (R02019, EC 1.17.4.1). Catalysed by ribonucleoside-diphosphate reductase alpha chain: EFAU085_02521; ribonucleoside-diphosphate reductase beta chain: EFAU085_02522.
(4) dGDP => dGTP. ATP + dGDP <=> ADP + dGTP (R01857, EC 2.7.4.6). Catalysed by nucleoside-diphosphate kinase: EFAU085_00564.
(5) New starting compound: CDP => dCDP. dCDP + Thioredoxin disulfide + H2O <=> Thioredoxin + CDP (R02024, EC 1.17.4.1). Catalysed by ribonucleoside-diphosphate reductase alpha chain: EFAU085_02521; ribonucleoside-diphosphate reductase beta chain: EFAU085_02522.
(6) dCDP <=> dCTP. ATP + dCDP <=> ADP + dCTP (R02326, EC 2.7.4.6). Catalysed by nucleoside-diphosphate kinase: EFAU085_00564.
(7) New starting compound: UDP => dUDP. Reaction R02018 (EFAU085_02521, EFAU085_02522), as in step 1 of module M00938.
(8) dUDP <=> dUTP. Reaction R02331 (EFAU085_00564), as in step 2 of module M00938.

[De novo pyrimidine biosynthesis, glutamine (+ PRPP) => UMP (module M00051, partly present)]
(1) L-Glutamine => Carbamoyl phosphate. 2 ATP + L-Glutamine + HCO3- + H2O <=> 2 ADP + Orthophosphate + L-Glutamate + Carbamoyl phosphate (R00575, EC 6.3.5.5). Catalysed by carbamoyl-phosphate synthase large subunit: carB (EFAU085_01380); carbamoyl-phosphate synthase small subunit: carA (EFAU085_01379).
(2) Carbamoyl phosphate => N-Carbamoyl-L-aspartate. Carbamoyl phosphate + L-Aspartate <=> Orthophosphate + N-Carbamoyl-L-aspartate (R01397, EC 2.1.3.2). Catalysed by aspartate carbamoyltransferase catalytic subunit: pyrB (EFAU085_01377).
(3) N-Carbamoyl-L-aspartate <=> (S)-Dihydroorotate. (S)-Dihydroorotate + H2O <=> N-Carbamoyl-L-aspartate (R01993, EC 3.5.2.3). Catalysed by dihydroorotase: pyrC (EFAU085_01378).
(4) (S)-Dihydroorotate <=> Orotate. (S)-Dihydroorotate + Fumarate <=> Orotate + Succinate (R01867, EC 1.3.98.1). Catalysed by dihydroorotate dehydrogenase (fumarate): pyrDA (EFAU085_01453). Alternatively: (S)-Dihydroorotate + NAD+ <=> Orotate + H+ + NADH (R01869, EC 1.3.1.14). Catalysed by dihydroorotate dehydrogenase electron transfer subunit: EFAU085_01381; dihydroorotate dehydrogenase (NAD+) catalytic subunit: pyrDB (EFAU085_01382).
(5) Orotate + 5-Phospho-alpha-D-ribose 1-diphosphate <=> Orotidine 5'-phosphate. Orotidine 5'-phosphate + Diphosphate <=> Orotate + 5-Phospho-alpha-D-ribose 1-diphosphate (R01870, EC 2.4.2.10). Catalysed by orotate phosphoribosyltransferase: pyrE (EFAU085_01384).
(6) Orotidine 5'-phosphate => UMP. Orotidine 5'-phosphate <=> UMP + CO2 (R00965, EC 4.1.1.23). Catalysed by orotidine-5'-phosphate decarboxylase: EFAU085_01383.

[Further reactions]
  Uracil => UMP. UMP + Diphosphate <=> Uracil + 5-Phospho-alpha-D-ribose 1-diphosphate (R00966, EC 2.4.2.9). Catalysed by uracil phosphoribosyltransferase: upp (EFAU085_02361); pyrimidine operon attenuation protein / uracil phosphoribosyltransferase: pyrR (EFAU085_01375).
  Uridine => UMP. ATP + Uridine <=> ADP + UMP (R00964, EC 2.7.1.48). Catalysed by uridine kinase: udk (EFAU085_00167).
  Uridine => UMP. UTP + Uridine <=> UDP + UMP (R00967). Catalysed by uridine kinase: udk.
  Uridine => UMP. GTP + Uridine <=> GDP + UMP (R00968, EC 2.7.1.48). Catalysed by uridine kinase: udk.
  Uridine => UMP. ITP + Uridine <=> IDP + UMP (R00970). Catalysed by uridine kinase: udk.
  Uridine <=> Uracil. Uridine + Orthophosphate <=> Uracil + alpha-D-Ribose 1-phosphate (R01876, EC 2.4.2.2). Catalysed by pyrimidine-nucleoside phosphorylase: EFAU085_00040.
  Uridine => UMP. dGTP + Uridine <=> dGDP + UMP (R01880). Catalysed by uridine kinase: udk.
  Uridine => UMP. dTTP + Uridine <=> dTDP + UMP (R02097). Catalysed by uridine kinase: udk.
  Uridine => UMP. dCTP + Uridine <=> dCDP + UMP (R02327). Catalysed by uridine kinase: udk.
  Uridine => UMP. dUTP + Uridine <=> dUDP + UMP (R02332). Catalysed by uridine kinase: udk.
  dUMP => dUDP. ATP + dUMP <=> ADP + dUDP (R02098, EC 2.7.4.9). Catalysed by dTMP kinase: tmk.
  Deoxyuridine => dUMP. ATP + Deoxyuridine <=> ADP + dUMP (R02099, EC 2.7.1.21). Catalysed by thymidine kinase: tdk (EFAU085_02368).
  Deoxyuridine <=> Uracil. Deoxyuridine + Orthophosphate <=> Uracil + 2-Deoxy-D-ribose 1-phosphate (R02484, EC 2.4.2.2). Catalysed by pyrimidine-nucleoside phosphorylase: EFAU085_00040.
  Thymidine => dTMP. ATP + Thymidine <=> ADP + dTMP (R01567, EC 2.7.1.21). Catalysed by thymidine kinase: tdk.
  Thymidine <=> Thymine + 2-Deoxy-D-ribose 1-phosphate. Thymidine + Orthophosphate <=> Thymine + 2-Deoxy-D-ribose 1-phosphate (R01570, EC 2.4.2.2). Catalysed by pyrimidine-nucleoside phosphorylase: EFAU085_00040.
  dTTP => dTMP. dTTP + H2O <=> dTMP + Diphosphate (R11323, EC 3.6.1.-). Catalysed by nucleoside triphosphate pyrophosphatase: EFAU085_00137.
  UTP => UMP. UTP + H2O <=> UMP + Diphosphate (R00662, EC 3.6.1.-). Catalysed by nucleoside triphosphate pyrophosphatase: EFAU085_00137.
  UTP => dUTP. UTP + Formate <=> dUTP + CO2 + H2O (R11635, EC 1.1.98.6). Catalysed by ribonucleoside-triphosphate reductase (formate): EFAU085_00669.
  CTP => CMP. CTP + H2O <=> CMP + Diphosphate (R00515, EC 3.6.1.-). Catalysed by nucleoside triphosphate pyrophosphatase: EFAU085_00137.
  Cytosine <=> Cytidine. Cytidine + Orthophosphate <=> Cytosine + alpha-D-Ribose 1-phosphate (R02296, EC 2.4.2.2). Catalysed by pyrimidine-nucleoside phosphorylase: EFAU085_00040.
  Cytidine => CMP. ATP + Cytidine <=> ADP + CMP (R00513, EC 2.7.1.48). Catalysed by uridine kinase: udk.
  Cytidine => CMP. UTP + Cytidine <=> UDP + CMP (R00516). Catalysed by uridine kinase: udk.
  CMP <=> CDP. ATP + CMP <=> ADP + CDP (R00512, EC 2.7.4.25). Catalysed by CMP/dCMP kinase: cmk (EFAU085_01130).
  dCMP => dUMP. dCMP + H2O <=> dUMP + Ammonia (R01663, EC 3.5.4.12). Catalysed by dCMP deaminase: EFAU085_01272.
  dCMP <=> dCDP. ATP + dCMP <=> ADP + dCDP (R01665, EC 2.7.4.25). Catalysed by CMP/dCMP kinase: cmk.
  2'-Deoxy-5-hydroxymethylcytidine-5'-diphosphate => 2'-Deoxy-5-hydroxymethylcytidine-5'-triphosphate. 2'-Deoxy-5-hydroxymethylcytidine-5'-diphosphate + ATP <=> 2'-Deoxy-5-hydroxymethylcytidine-5'-triphosphate + ADP (R00139, EC 2.7.4.6). Catalysed by nucleoside-diphosphate kinase: EFAU085_00564.
  Deoxycytidine => Deoxyuridine. Deoxycytidine + H2O <=> Deoxyuridine + Ammonia (R02485, EC 3.5.4.5). Catalysed by cytidine deaminase: EFAU085_00042.
  Cytidine => CMP. GTP + Cytidine <=> GDP + CMP (R00517, EC 2.7.1.48). Catalysed by uridine kinase: udk.
  Cytidine => CMP. dATP + Cytidine <=> dADP + CMP (R01548). Catalysed by uridine kinase: udk.
  Cytidine => Uridine. Cytidine + H2O <=> Uridine + Ammonia (R01878, EC 3.5.4.5). Catalysed by cytidine deaminase: EFAU085_00042.
  Cytidine => CMP. dGTP + Cytidine <=> dGDP + CMP (R02091). Catalysed by uridine kinase: udk.
  Cytidine => CMP. dCTP + Cytidine <=> dCDP + CMP (R02371). Catalysed by uridine kinase: udk.
  Cytidine => CMP. dUTP + Cytidine <=> dUDP + CMP (R02372). Catalysed by uridine kinase: udk.
  CTP => dCTP. CTP + Formate <=> dCTP + CO2 + H2O (R11636, EC 1.1.98.6). Catalysed by ribonucleoside-triphosphate reductase (formate): EFAU085_00669.
  2',3'-Cyclic UMP => 3'-UMP. 2',3'-Cyclic UMP + H2O <=> 3'-UMP (R03538, EC 3.1.4.16). Catalysed by 2',3'-cyclic-nucleotide 2'-phosphodiesterase: EFAU085_00133.
  2',3'-Cyclic CMP => 3'-CMP. 2',3'-Cyclic CMP + H2O <=> 3'-CMP (R03929, EC 3.1.4.16). Catalysed by 2',3'-cyclic-nucleotide 2'-phosphodiesterase: EFAU085_00133.

[Modules complete in this genome]
  Pyrimidine ribonucleotide biosynthesis, UMP => UDP/UTP,CDP/CTP (M00052)
  Deoxyribonucleotide biosynthesis, ADP/GDP/CDP/UDP => dATP/dGTP/dCTP/dUTP (M00053)
  Pyrimidine deoxyribonucleotide biosynthesis, UDP => dTTP (M00938)
